Regulon: LOC106316526 targets
Species: Brassica oleracea
Database: PlantRegMap

Genes with the motif in their promoter (650):
LOC106292194, LOC106292297, LOC106292385, LOC106292531, LOC106292544, LOC106292599, LOC106292634, LOC106292680, LOC106292799, LOC106292849, LOC106292910, LOC106292953, LOC106293013, LOC106293404, LOC106293463, LOC106293513, LOC106293633, LOC106293659, LOC106293820, LOC106293898, LOC106293990, LOC106294175, LOC106294189, LOC106294397, LOC106294447,
LOC106294469, LOC106294472, LOC106294473, LOC106294656, LOC106294764, LOC106294797, LOC106294846, LOC106295042, LOC106295109, LOC106295216, LOC106295375, LOC106295394, LOC106295396, LOC106295483, LOC106295499, LOC106295500, LOC106295555, LOC106295679, LOC106295713, LOC106295745, LOC106295924, LOC106295937, LOC106295967, LOC106296047, LOC106296097,
LOC106296126, LOC106296178, LOC106296236, LOC106296317, LOC106296331, LOC106296377, LOC106296380, LOC106296384, LOC106296412, LOC106296428, LOC106296457, LOC106296556, LOC106296684, LOC106296696, LOC106296763, LOC106296792, LOC106296803, LOC106296937, LOC106297109, LOC106297111, LOC106297241, LOC106297301, LOC106297344, LOC106297367, LOC106297586,
LOC106297721, LOC106297895, LOC106297901, LOC106297905, LOC106297960, LOC106297968, LOC106298046, LOC106298215, LOC106298266, LOC106298412, LOC106298441, LOC106298651, LOC106298720, LOC106298811, LOC106298855, LOC106299089, LOC106299095, LOC106299922, LOC106299949, LOC106300065, LOC106300153, LOC106300341, LOC106300347, LOC106300375, LOC106300492,
LOC106300510, LOC106300583, LOC106300639, LOC106300659, LOC106300710, LOC106300755, LOC106300783, LOC106300803, LOC106300806, LOC106301083, LOC106301112, LOC106301223, LOC106301284, LOC106301313, LOC106301430, LOC106301453, LOC106301458, LOC106301466, LOC106301726, LOC106301729, LOC106301838, LOC106301880, LOC106302018, LOC106302107, LOC106302162,
LOC106302192, LOC106302199, LOC106302450, LOC106302540, LOC106302714, LOC106302730, LOC106302754, LOC106302835, LOC106302856, LOC106302920, LOC106303096, LOC106303167, LOC106303186, LOC106303318, LOC106303376, LOC106303392, LOC106303441, LOC106303469, LOC106303532, LOC106303548, LOC106303553, LOC106303729, LOC106303736, LOC106303795, LOC106303824,
LOC106303878, LOC106304035, LOC106304215, LOC106304471, LOC106304496, LOC106304579, LOC106304598, LOC106304611, LOC106304766, LOC106304818, LOC106304920, LOC106305050, LOC106305116, LOC106305170, LOC106305250, LOC106305416, LOC106305510, LOC106305640, LOC106305723, LOC106305836, LOC106305869, LOC106306030, LOC106306043, LOC106306059, LOC106306060,
LOC106306084, LOC106306088, LOC106306155, LOC106306209, LOC106306238, LOC106306252, LOC106306281, LOC106306345, LOC106306406, LOC106306656, LOC106306666, LOC106306729, LOC106306803, LOC106306990, LOC106307020, LOC106307053, LOC106307117, LOC106307128, LOC106307151, LOC106307258, LOC106307296, LOC106307327, LOC106307497, LOC106307555, LOC106307570,
LOC106307618, LOC106307684, LOC106307704, LOC106307776, LOC106307781, LOC106307843, LOC106307928, LOC106308131, LOC106308139, LOC106308200, LOC106308314, LOC106308315, LOC106308396, LOC106308539, LOC106308545, LOC106308672, LOC106308702, LOC106308741, LOC106308780, LOC106308790, LOC106308929, LOC106308979, LOC106309006, LOC106309013, LOC106309174,
LOC106309369, LOC106309375, LOC106309515, LOC106309518, LOC106309530, LOC106309554, LOC106309681, LOC106309710, LOC106309796, LOC106309801, LOC106309860, LOC106309917, LOC106309979, LOC106310150, LOC106310333, LOC106310391, LOC106310447, LOC106310554, LOC106310613, LOC106310751, LOC106310779, LOC106310783, LOC106310828, LOC106310856, LOC106310857,
LOC106310921, LOC106310937, LOC106310953, LOC106311155, LOC106311170, LOC106311341, LOC106311357, LOC106311392, LOC106311455, LOC106311461, LOC106311489, LOC106311519, LOC106311602, LOC106311741, LOC106311800, LOC106311841, LOC106311920, LOC106312090, LOC106312146, LOC106312248, LOC106312381, LOC106312559, LOC106312560, LOC106312561, LOC106312650,
LOC106312653, LOC106312660, LOC106312754, LOC106312801, LOC106312876, LOC106312921, LOC106313033, LOC106313132, LOC106313201, LOC106313300, LOC106313567, LOC106313629, LOC106313776, LOC106313783, LOC106313888, LOC106313934, LOC106313949, LOC106313995, LOC106314330, LOC106314354, LOC106314463, LOC106314559, LOC106314674, LOC106314706, LOC106314926,
LOC106314949, LOC106315185, LOC106315313, LOC106315318, LOC106315342, LOC106315468, LOC106315531, LOC106315643, LOC106315787, LOC106315824, LOC106315839, LOC106315876, LOC106316008, LOC106316013, LOC106316078, LOC106316094, LOC106316179, LOC106316184, LOC106316225, LOC106316227, LOC106316233, LOC106316248, LOC106316331, LOC106316535, LOC106316676,
LOC106316720, LOC106316773, LOC106316894, LOC106317037, LOC106317096, LOC106317302, LOC106317317, LOC106317457, LOC106317461, LOC106317559, LOC106317856, LOC106317985, LOC106318013, LOC106318016, LOC106318096, LOC106318220, LOC106318253, LOC106318312, LOC106318481, LOC106318492, LOC106318512, LOC106318525, LOC106318526, LOC106318624, LOC106318662,
LOC106318666, LOC106318784, LOC106318881, LOC106318922, LOC106319040, LOC106319088, LOC106319096, LOC106319208, LOC106319229, LOC106319232, LOC106319235, LOC106319389, LOC106319499, LOC106319587, LOC106319611, LOC106319614, LOC106319673, LOC106319891, LOC106319934, LOC106319936, LOC106319939, LOC106320181, LOC106320733, LOC106320792, LOC106320838,
LOC106320949, LOC106320994, LOC106321004, LOC106321006, LOC106321053, LOC106321216, LOC106321568, LOC106321585, LOC106321764, LOC106322045, LOC106322077, LOC106322108, LOC106322364, LOC106322500, LOC106322594, LOC106322629, LOC106322643, LOC106322884, LOC106322887, LOC106323358, LOC106323441, LOC106323678, LOC106323894, LOC106323970, LOC106324026,
LOC106324034, LOC106324131, LOC106324203, LOC106324390, LOC106324408, LOC106324534, LOC106324552, LOC106324610, LOC106324635, LOC106324793, LOC106324882, LOC106324884, LOC106324894, LOC106324913, LOC106325245, LOC106325315, LOC106325342, LOC106325499, LOC106325619, LOC106325757, LOC106325830, LOC106325915, LOC106325967, LOC106326052, LOC106326224,
LOC106326270, LOC106326336, LOC106326415, LOC106326535, LOC106326686, LOC106326930, LOC106326953, LOC106326961, LOC106327034, LOC106327278, LOC106327284, LOC106327288, LOC106327290, LOC106327355, LOC106327361, LOC106327445, LOC106327452, LOC106327533, LOC106327682, LOC106327709, LOC106327810, LOC106327885, LOC106328089, LOC106328143, LOC106328177,
LOC106328320, LOC106328321, LOC106328345, LOC106328550, LOC106328564, LOC106328845, LOC106328864, LOC106328950, LOC106329204, LOC106329292, LOC106329293, LOC106329354, LOC106329741, LOC106329836, LOC106329907, LOC106329995, LOC106330116, LOC106330495, LOC106330510, LOC106330705, LOC106330871, LOC106330918, LOC106330949, LOC106330956, LOC106331042,
LOC106331064, LOC106331315, LOC106331375, LOC106331411, LOC106331421, LOC106331509, LOC106331528, LOC106331706, LOC106331777, LOC106332023, LOC106332069, LOC106332097, LOC106332115, LOC106332159, LOC106332250, LOC106332281, LOC106332435, LOC106332478, LOC106332689, LOC106332737, LOC106332853, LOC106332879, LOC106332986, LOC106333048, LOC106333152,
LOC106333164, LOC106333180, LOC106333229, LOC106333407, LOC106333708, LOC106333725, LOC106334140, LOC106334317, LOC106334363, LOC106334538, LOC106334650, LOC106334695, LOC106334744, LOC106334876, LOC106334891, LOC106335044, LOC106335234, LOC106335260, LOC106335282, LOC106335399, LOC106335436, LOC106335526, LOC106335671, LOC106335741, LOC106335882,
LOC106335941, LOC106336006, LOC106336064, LOC106336145, LOC106336219, LOC106336267, LOC106336350, LOC106336399, LOC106336478, LOC106336529, LOC106336562, LOC106336565, LOC106336593, LOC106336740, LOC106336899, LOC106336991, LOC106337048, LOC106337118, LOC106337127, LOC106337161, LOC106337166, LOC106337203, LOC106337232, LOC106337365, LOC106337402,
LOC106337528, LOC106337658, LOC106337669, LOC106337960, LOC106337985, LOC106338339, LOC106338575, LOC106338592, LOC106338596, LOC106338721, LOC106338789, LOC106339003, LOC106339004, LOC106339023, LOC106339029, LOC106339035, LOC106339249, LOC106339284, LOC106339285, LOC106339375, LOC106339488, LOC106339501, LOC106339526, LOC106339548, LOC106339573,
LOC106339574, LOC106339606, LOC106339763, LOC106339847, LOC106339918, LOC106339974, LOC106340054, LOC106340173, LOC106340343, LOC106340433, LOC106340507, LOC106340638, LOC106340650, LOC106340660, LOC106340760, LOC106340870, LOC106340873, LOC106340881, LOC106341084, LOC106341303, LOC106341449, LOC106341747, LOC106341842, LOC106341906, LOC106341907,
LOC106341949, LOC106341990, LOC106341995, LOC106341999, LOC106342010, LOC106342039, LOC106342153, LOC106342166, LOC106342223, LOC106342377, LOC106342504, LOC106342525, LOC106342558, LOC106342634, LOC106342700, LOC106342791, LOC106342966, LOC106343064, LOC106343132, LOC106343389, LOC106343398, LOC106343493, LOC106343572, LOC106343766, LOC106343846,
LOC106343920, LOC106343926, LOC106344016, LOC106344129, LOC106344198, LOC106344270, LOC106344350, LOC106344529, LOC106344598, LOC106344835, LOC106344873, LOC106344915, LOC106344993, nad4, orf104, orf113a, rps12, TRNAC-GCA, TRNAG-GCC, TRNAK-UUU, TRNAM-CAU, TRNAN-GUU, TRNAP-AGG, TRNAS-GCU, TRNAS-UGA
